A KEGG organism pathway
Organism: Ochotona curzoniae (black-lipped pika) (Eukaryotes > Animals > Mammals > Lagomorpha)
Derived from the reference map by orthology, which does not show that the pathway is active here.

Interactions and regulation (reference wiring, genes placed by orthology):
* Key: -> activation, -| inhibition, => induced expression, =| repressed expression, --- binding, -+- dissociation, ..> indirect effect, -/- lost interaction, ... state change.
* HIF1A => CD274
* EGF -> EGFR
* EGFR -> HRAS/KRAS/NRAS; PIK3CD group (PIK3CD, PIK3CA, PIK3CB, PIK3R1, PIK3R2, 121154758 [PIK3R1_2_3])
* PIK3CD group -> Phosphatidylinositol-3,4,5-trisphosphate
* Phosphatidylinositol-3,4,5-trisphosphate -> AKT3/AKT1/AKT2
* AKT3/AKT1/AKT2 -> CHUK/IKBKB/IKBKG (phosphorylation)
* AKT3/AKT1/AKT2 -> MTOR (indirect effect)
* MTOR -> RPS6KB2/RPS6KB1 (phosphorylation)
* CHUK/IKBKB/IKBKG phosphorylates NFKBIB/NFKBIA
* NFKBIB/NFKBIA -+- NFKB1/RELA
* NFKB1/RELA => CD274
* HRAS/KRAS/NRAS -> RAF1
* RAF1 -> MAP2K1/MAP2K2 (phosphorylation)
* MAP2K1/MAP2K2 -> MAPK3/MAPK1 (phosphorylation)
* MAPK3/MAPK1 -> FOS/JUN
* FOS/JUN => CD274
* ALK -> HRAS/KRAS/NRAS; PIK3CD group
* PTEN -/- Phosphatidylinositol-3,4,5-trisphosphate
* IFNG -> IFNGR1/IFNGR2
* IFNGR1/IFNGR2 -> HRAS/KRAS/NRAS; PIK3CD group; JAK1/JAK2
* JAK1/JAK2 -> STAT1/121166575 [STAT3]/121170050 [STAT3] (phosphorylation)
* STAT1/121166575 [STAT3]/121170050 [STAT3] => CD274
* TLR2 group (TLR2, TLR4, TLR9, 121167648 [TLR4]) -> the complex of MYD88 + TIRAP; TICAM1
* the complex of MYD88 + TIRAP -> TRAF6 (indirect effect)
* TRAF6 -> MAP2K1/MAP2K2 (indirect effect)
* MAPK3/MAPK1 -> NFATC1/NFATC2/NFATC3
* NFATC1/NFATC2/NFATC3 => CD274
* TICAM1 -> CHUK/IKBKB/IKBKG (indirect effect)
* NFKB1/RELA -+- NFKBIB/NFKBIA
* CD274 -> PDCD1
* PDCD1 --- PTPN6/PTPN11
* PTPN6/PTPN11 => BATF2/BATF/BATF3 (indirect effect)
* PTPN6/PTPN11 -| CSNK2B (indirect effect)
* PTPN6/PTPN11 -| PRKCQ
* PTPN6/PTPN11 -| PIK3CD group; MAPK3/MAPK1 (dephosphorylation)
* CSNK2B -| PTEN
* PTEN -| Phosphatidylinositol-3,4,5-trisphosphate (dephosphorylation)
* AKT3/AKT1/AKT2 -> JUN
* JUN -> FOS/JUN
* PRKCQ -> NFKB1/RELA
* MAPK3/MAPK1 -> FOS/JUN (phosphorylation)
* CD4 --- LCK
* the complex of 121148334 [TRAV] + CD247/121166363 [CD3Z] -> PIK3CD group (indirect effect)
* the complex of 121148334 [TRAV] + CD247/121166363 [CD3Z] -> MAP3K3
* MAP3K3 -> 121167549 [MAP2K3]; MAP2K6 (phosphorylation)
* MAP2K6 -> MAPK14 group (MAPK14, MAPK13, MAPK12, MAPK11) (phosphorylation)
* 121167549 [MAP2K3] -> MAPK14 group (phosphorylation)
* LAT --- PLCG1
* PLCG1 -> D-myo-Inositol 1,4,5-trisphosphate; Diacylglycerol
* Diacylglycerol -> RASGRP1
* RASGRP1 -> HRAS/KRAS/NRAS
* Calcium cation -> PPP3CA group (PPP3CA, PPP3CC, PPP3CB, PPP3R2, PPP3R1); RASGRP1
* PPP3CA group -> NFATC2/NFATC1/NFATC3 (dephosphorylation)
* CD28 -> PIK3CD group; PRKCQ

Genes:
* PIK3CD (121161475): phosphatidylinositol 4,5-bisphosphate 3-kinase catalytic subunit delta isoform isoform X1 [K00922; EC 2.7.1.153]
* PIK3CA (121171187): phosphatidylinositol 4,5-bisphosphate 3-kinase catalytic subunit alpha isoform isoform X1 [K00922; EC 2.7.1.153]
* PIK3CB (121172364): phosphatidylinositol 4,5-bisphosphate 3-kinase catalytic subunit beta isoform [K00922; EC 2.7.1.153]
* PTEN (121153318): phosphatidylinositol-3,4,5-trisphosphate 3-phosphatase and dual-specificity protein phosphatase PTEN [K01110; EC 3.1.3.16, 3.1.3.48, 3.1.3.67]
* PLCG1 (121157332): (RefSeq) 1-phosphatidylinositol 4,5-bisphosphate phosphodiesterase gamma-1 isoform X1 [K01116; EC 3.1.4.11]
* NFKB1 (121146973): nuclear factor NF-kappa-B p105 subunit [K02580]
* NFKBIB (121153868): NF-kappa-B inhibitor beta [K02581]
* 121154758: phosphatidylinositol 3-kinase regulatory subunit gamma isoform X1 [K02649]
* PIK3R1 (121155633): phosphatidylinositol 3-kinase regulatory subunit alpha isoform X1 [K02649]
* PIK3R2 (121163290): phosphatidylinositol 3-kinase regulatory subunit beta [K02649]
* HRAS (121150013): GTPase HRas isoform X1 [K02833]
* CSNK2B (121161934): casein kinase II subunit beta [K03115]
* TRAF6 (121156428): (RefSeq) TNF receptor-associated factor 6 [K03175; EC 2.3.2.27]
* PPP3CA (121147031): serine/threonine-protein phosphatase 2B catalytic subunit [K04348; EC 3.1.3.16]
* PPP3CC (121150397): serine/threonine-protein phosphatase 2B catalytic subunit [K04348; EC 3.1.3.16]
* PPP3CB (121153410): serine/threonine-protein phosphatase 2B catalytic subunit [K04348; EC 3.1.3.16]
* RASGRP1 (121148460): RAS guanyl-releasing protein 1 [K04350]
* EGF (121147500): pro-epidermal growth factor [K04357]
* EGFR (121145630): epidermal growth factor receptor isoform X1 [K04361; EC 2.7.10.1]
* RAF1 (121166118): RAF proto-oncogene serine/threonine-protein kinase isoform X1 [K04366; EC 2.7.11.1]
* MAP2K1 (121149359): mitogen-activated protein kinase kinase 1 [K04368; EC 2.7.12.2]
* MAP2K2 (121163235): mitogen-activated protein kinase kinase 2 [K04369; EC 2.7.12.2]
* MAPK3 (121151568): (RefSeq) mitogen-activated protein kinase 3 [K04371; EC 2.7.11.24]
* MAPK1 (121171962): (RefSeq) mitogen-activated protein kinase 1 isoform X1 [K04371; EC 2.7.11.24]
* FOS (121152957): (RefSeq) proto-oncogene c-Fos isoform X1 [K04379]
* MAP3K3 (121162471): mitogen-activated protein kinase kinase kinase 3 [K04421; EC 2.7.11.25]
* 121167549: dual specificity mitogen-activated protein kinase kinase 3-like isoform X1 [K04432; EC 2.7.12.2]
* MAP2K6 (121162521): mitogen-activated protein kinase kinase 6 [K04433; EC 2.7.12.2]
* MAPK14 (121158520): p38 MAP kinase [K04441; EC 2.7.11.24]
* MAPK13 (121158521): p38 MAP kinase [K04441; EC 2.7.11.24]
* MAPK12 (121163917): p38 MAP kinase [K04441; EC 2.7.11.24]
* MAPK11 (121163930): p38 MAP kinase [K04441; EC 2.7.11.24]
* NFATC1 (121159741): nuclear factor of activated T-cells, cytoplasmic 1 [K04446]
* JAK2 (121162070): tyrosine-protein kinase JAK2 [K04447; EC 2.7.10.2]
* JUN (121155248): transcription factor AP-1 [K04448]
* AKT3 (121148020): RAC-gamma serine/threonine-protein kinase [K04456; EC 2.7.11.1]
* AKT1 (121152823): RAC-alpha serine/threonine-protein kinase isoform X1 [K04456; EC 2.7.11.1]
* AKT2 (121153647): RAC-beta serine/threonine-protein kinase isoform X1 [K04456; EC 2.7.11.1]
* CHUK (121164243): inhibitor of nuclear factor kappa-B kinase subunit alpha [K04467; EC 2.7.11.10]
* IFNG (121162848): interferon gamma [K04687]
* RPS6KB2 (121150172): ribosomal protein S6 kinase beta [K04688; EC 2.7.11.1]
* RPS6KB1 (121170362): ribosomal protein S6 kinase beta [K04688; EC 2.7.11.1]
* 121166575: signal transducer and activator of transcription 3 [K04692]
* 121170050: signal transducer and activator of transcription 3 [K04692]
* MYD88 (121145767): myeloid differentiation primary response protein MyD88 [K04729]
* NFKBIA (121148989): (RefSeq) NF-kappa-B inhibitor alpha [K04734]
* RELA (121150118): transcription factor p65 [K04735]
* ALK (121165283): (RefSeq) ALK tyrosine kinase receptor [K05119; EC 2.7.10.1]
* IFNGR1 (121146007): interferon gamma receptor 1 [K05132]
* IFNGR2 (121156799): interferon gamma receptor 2 isoform X1 [K05133]
* TIRAP (121164549): toll-interleukin 1 receptor (TIR) domain-containing adaptor protein [K05403]
* PTPN6 (121155465): tyrosine-protein phosphatase non-receptor type 6 isoform X1 [K05697; EC 3.1.3.48]
* TICAM1 (121163251): toll-like receptor adapter molecule 1 [K05842]
* LCK (121152199): lymphocyte cell-specific protein tyrosine kinase [K05856; EC 2.7.10.2]
* PPP3R2 (121144908): serine/threonine-protein phosphatase 2B regulatory subunit [K06268]
* PPP3R1 (121164911): serine/threonine-protein phosphatase 2B regulatory subunit [K06268]
* CD3E (121154152): (RefSeq) T-cell surface glycoprotein CD3 epsilon chain isoform X1 [K06451]
* CD3G (121154154): (RefSeq) T-cell surface glycoprotein CD3 gamma chain isoform X1 [K06452]
* 121166363: T-cell surface glycoprotein CD3 zeta chain [K06453]
* CD247 (121171589): (RefSeq) T-cell surface glycoprotein CD3 zeta chain [K06453]
* CD4 (121155459): (RefSeq) T-cell surface glycoprotein CD4 [K06454]
* CD28 (121159420): (RefSeq) T-cell-specific surface glycoprotein CD28 [K06470]
* PDCD1 (121151164): (RefSeq) programmed cell death protein 1 isoform X1 [K06744]
* CD274 (121162067): (RefSeq) programmed cell death 1 ligand 1 [K06745]
* MTOR (121161492): serine/threonine-protein kinase mTOR [K07203; EC 2.7.11.1]
* IKBKB (121165528): inhibitor of nuclear factor kappa-B kinase subunit beta [K07209; EC 2.7.11.10]
* IKBKG (121152523): inhibitor of nuclear factor kappa-B kinase subunit gamma [K07210]
* PTPN11 (121160858): tyrosine-protein phosphatase non-receptor type 11 isoform X1 [K07293; EC 3.1.3.48]
* LAT (121151588): linker for activation of T cells family member 1 [K07362]
* KRAS (121161136): (RefSeq) GTPase KRas isoform X1 [K07827]
* NRAS (121168598): (RefSeq) GTPase NRas [K07828]
* HIF1A (121153055): hypoxia-inducible factor 1 alpha [K08268]
* BATF2 (121150230): ATF-like basic leucine zipper transcriptional factor [K09034]
* BATF (121152955): ATF-like basic leucine zipper transcriptional factor [K09034]
* BATF3 (121159870): ATF-like basic leucine zipper transcriptional factor [K09034]
* TLR2 (121146964): (RefSeq) toll-like receptor 2 isoform X1 [K10159]
* TLR4 (121144779): (RefSeq) toll-like receptor 4 isoform X1 [K10160]
* 121167648: toll-like receptor 4 isoform X1 [K10160]
* TLR9 (121166012): (RefSeq) toll-like receptor 9 [K10161]
* 121148334: T cell receptor alpha chain V region [K10784]
* JAK1 (121155224): tyrosine-protein kinase JAK1 [K11217; EC 2.7.10.2]
* STAT1 (121150735): signal transducer and activator of transcription 1-alpha/beta isoform X1 [K11220]
* NFATC2 (121157257): nuclear factor of activated T-cells, cytoplasmic 2 [K17332]
* NFATC3 (121157977): nuclear factor of activated T-cells, cytoplasmic 3 [K17333]
* PRKCQ (121147902): novel protein kinase C theta type [K18052; EC 2.7.11.13]

Name of this pathway: PD-L1 expression and PD-1 checkpoint pathway in cancer - Ochotona curzoniae (black-lipped pika)
KEGG pathway ocz05235
Class: Human Diseases > Cancer: overview
